Target: A0A8I6APA0
Organism: Rattus norvegicus (translated from human by orthology)
Identifier: A0A8I6APA0

Regulation collected from pathway and interaction resources:
1. Esr1 activates A0A8I6APA0 [BioGRID, HINT, HPRD, IntAct, KEGG, LMPID, Lit-BM-17, MPPI, SPIKE; PMID 10598586, 9427757, 10409727, 10454579, 10731636, 10760302, 11003650, 11014206, 11113179, 11250900, 11358671, 11682626, 11867769, 12554772, 12630920, 12714702, 12738788, 15140878, 16606617, 16957778, 17363140, 17627277, 18451880, 22927406, 23874500, 23975195, 25260197, 25500867, 37037140, 9121466, 9192892, 9192902, 9259327, 9773983, 11165056, 11078741, 9482670, 12574227, 14715875, 15604093, 20608937, 26487511, 9774463, 16713569]
2. Mapk1 activates A0A8I6APA0 [BEL-Large-Corpus, HPRD, HPRD-phos, PhosphoNetworks, PhosphoPoint, PhosphoSite, SIGNOR, iPTMnet, phosphoELM; PMID 10660621, 20068231, 12163482, 11073973]
3. Cdk2 activates A0A8I6APA0 [NetworKIN, PhosphoSite, Wang; PMID 17570479, 10660621, 21550420]
4. Cops5 activates A0A8I6APA0 [HPRD, Lit-BM-17, MPPI, SPIKE; PMID 10722692, 19180539, 16713569]
5. A6J4J4 acts on A0A8I6APA0 [REACH, SPIKE; PMID 21550420, 17525332]
6. Mapk3 (Mitogen-activated protein kinase 3) activates A0A8I6APA0 [BEL-Large-Corpus, HPRD, PhosphoSite, SIGNOR, iPTMnet, phosphoELM; PMID 11073973, 12163482]
7. Mapkapk2 acts on A0A8I6APA0 [PhosphoSite, phosphoELM; PMID 10660621, 12163482]
8. Asxl1 activates A0A8I6APA0 [SIGNOR; PMID 16606617]
9. Cdk1 (Cyclin-dependent kinase 1) acts on A0A8I6APA0 [NetworKIN, PhosphoSite; PMID 17570479]
10. Ptk2 activates A0A8I6APA0 [KEGG, SPIKE; PMID 16291744]
11. Signalling regulators without a cited paper, each activates A0A8I6APA0: A6JD04, A6KTJ2, Arrb1, Axl, Egfr, Fgfr3, Gna13, Gnas, Igf1r, Itga11, Itga2b, Itga5, Itgav, Itgb1, Kdr, Mapk8, Met, Prelid3b, Prkcd, Shc2, Uggt1 [KEGG]; Akt1 [Wang]
12. Signalling regulators without a cited paper, each inhibits A0A8I6APA0: Acp1 [KEGG]
13. Foxp3 regulates transcription of A0A8I6APA0 [HTRIdb; PMID 20554955]
14. Nr3c1 induces transcription of A0A8I6APA0 [SIGNOR; PMID 9590696]
15. Transcription factors without a cited paper, each regulates transcription of A0A8I6APA0: Esr1 [PAZAR, RegNetwork, TRED, DoRothEA confidence A]
16. Binding partners, no direction known: A0A023IKC9 [HPRD, Lit-BM-17, SPIKE; PMID 16957778]; A0A0G2JSI8 [BioGRID, CancerCellMap, HINT, HPRD, LMPID, Lit-BM-17, MPPI, NetPath, SPIKE, Wang; PMID 12163482, 10601285, 10567563, 10731636, 15256534, 17353003, 23975195, 12612084, 11078741, 9192902, 9482670, 15923603, 18780293, 16713569]; A0A0G2K9I8 [HPRD, SPIKE; PMID 11050077, 16713569]; A0A8I6A7Z0 [BioGRID, HINT, HPRD, Lit-BM-17, SPIKE; PMID 8754792, 17363140, 22355136, 25933005, 31694317, 12665583, 15604093]; A0A8I6A803 [HINT, Lit-BM-17; PMID 23975195, 15604093, 20203100]; A0A8I6APA0 [HPRD, Lit-BM-17, NetPath; PMID 10334992, 10334993, 23602807, 9774463, 15313931, 15688032, 18780293]; A6HB98 [HINT, HPRD, Lit-BM-17; PMID 12024042, 15641800]; A6HBN7 [HINT, HPRD, SPIKE; PMID 11713256, 15449938, 11076796, 17474147]; A6HC66 [HPRD, Wang; PMID 10594042]; A6J8V5 [HPRD, Lit-BM-17; PMID 10497212]; A6JIQ4 [HPRD, Lit-BM-17; PMID 9786846]; A6K7B1 [HPRD, SPIKE; PMID 11069927]; A6KCU0 [HINT, HPRD, Lit-BM-17, SPIKE; PMID 17363140, 12665583, 15604093, 8754792]; A6KI36 [HINT, Lit-BM-17; PMID 10567404, 21292004, 12482968]; Arnt [HPRD, Lit-BM-17, Wang; PMID 10594042, 12024042]; Crebbp [HINT, HPRD, IntAct, Lit-BM-17, NetPath, SPIKE, Wang; PMID 11003650, 11113179, 12163591, 12482968, 14722092, 8616895, 9445475, 11971985, 15615775, 16860316, 9192892, 11773079, 16713569]; D3ZGG0 [HINT, HPRD, Lit-BM-17; PMID 10454579, 11435616, 23975195, 9121466, 9171239, 9751500, 12612084, 15249124, 15604093]; Ep300 [CancerCellMap, HINT, HPRD, NetPath, SPIKE, Wang; PMID 15688032, 10973497, 12208951, 11113179, 16713569]; Esr2 [BioGRID, HINT, HPRD, Lit-BM-17, MPPI, SPIKE; PMID 10809226, 10731636, 11014206, 11500849, 12554772, 15456246, 15548008, 15876535, 15943471, 17188490, 20922740, 21381753, 35810932, 14715875, 15604093]; Esrra [HINT, HPRD, Lit-BM-17; PMID 23975195, 11165056, 15604093]; Esrrg [HINT, HPRD, Lit-BM-17; PMID 11864604, 15161930, 15604093]; Hnf4a [HINT, HPRD, SPIKE; PMID 14982928, 9812974]; Hnf4g [HINT, Lit-BM-17; PMID 23975195, 15604093]; Jun [HINT, HPRD, Lit-BM-17, SPIKE; PMID 10567404, 10847592, 9642216, 16713569]; Kank2 [DOMINO, Lit-BM-17, SPIKE; PMID 17476305]; Kat2b [HINT, HPRD, Lit-BM-17; PMID 9223281, 9296499, 9445475]; Ncoa2 [BioGRID, NetPath; PMID 9751728, 18780293]; Ncoa3 [Lit-BM-17, SPIKE; PMID 17476305, 18267973]; Nfkb1 [BioGRID, HINT, HPRD, SPIKE; PMID 9556555, 10847592]; Nr1h4 [BioGRID, DIP, HINT, HPRD, IntAct, Lit-BM-17; PMID 11136553, 18391212, 14684751, 18621523, 19328688, 19586769, 20338915, 21134747, 21256005, 21269824, 21890356, 29204945, 30275017, 32050066, 35704802]
17. Binding partners, no direction known: Nr1i2 [BioGRID, HINT, HPRD, IntAct, Lit-BM-17; PMID 12909012, 18096694, 19171678, 12072427, 15331348, 16455805, 17429319, 23160820, 23602807, 26291341, 28963450, 38084912, 15604093]; Nr1i3 [HINT, HPRD, Lit-BM-17; PMID 15610735, 33961781, 15572376, 15604093, 26186194]; Nr3c1 [BioGRID, HINT, HPRD, LMPID, Lit-BM-17, MPPI, SPIKE, Wang; PMID 12118039, 16423881, 10659697, 10731636, 11266503, 16606617, 18160712, 12569182, 12917342, 11078741, 9192902, 9482670, 9590696, 16713569]; Nr3c2 [HINT, LMPID, Lit-BM-17; PMID 16061183, 26602186, 27897427, 29474466, 30596500, 11078741, 9192902, 9482670, 10935545, 15604093]; Nr4a1 [HPRD, SPIKE; PMID 12082103, 16713569]; Nr5a2 [DIP, HINT, Lit-BM-17; PMID 22504882, 23975195, 15604093]; Ppard [HINT, Lit-BM-17; PMID 15001550, 15888456, 16930961, 15604093, 21775429]; Prmt1 [HPRD, SPIKE; PMID 11050077, 16713569]; Rara [DIP, HINT, HPRD, IntAct, LMPID, Lit-BM-17, SPIKE; PMID 20543827, 10082574, 10454579, 10760302, 16456540, 16606617, 17363140, 17641689, 20338915, 21478865, 22642567, 23975195, 33647291, 9121466, 9192892, 12138096, 12665583, 11078741, 9192902, 9482670, 17475621, 16713569, 8754792]; Rorb [HINT, HPRD; PMID 23975195, 11689423]; Rxra [HINT, HPRD, IntAct, LMPID, Lit-BM-17, SPIKE; PMID 10082574, 10454579, 10517671, 10882139, 10935544, 11027271, 11124027, 11438648, 11698662, 15056000, 15140878, 15610735, 17363140, 17673910, 19464171, 20682316, 21478865, 23602807, 23975195, 30275017, 9121466, 9171239, 12612084, 7481822, 11078741, 9192902, 9482670]; Smarce1 [HINT, HPRD; PMID 12145209, 16538531, 17363140]; Tbp [HPRD, SPIKE; PMID 8754792, 16713569]; Thra [HINT, HPRD, LMPID, Lit-BM-17; PMID 10379889, 11435616, 15140878, 9804773, 9849963, 15249124, 11078741, 9192902, 9482670, 11117530]; Trip4 [HPRD, Lit-BM-17; PMID 10454579]